One subsystem of Gut microbiome atlas model msp_0130, a genome-scale metabolic model of Candidatus Gastranaerophilales bacterium x14 (metagenomic species pangenome msp_0130): 9 reactions.
The model file names no subsystems; reactions are grouped by the subsystem or pathway that their identifiers have in BiGG, VMH, KEGG or MetaCyc, so a group may be only a fragment of its pathway.

1. sn-Glycerol-3-phosphate:NAD+ 2-oxidoreductase, EC 1.1.1.8, 1.1.1.94, 1.1.1.261
   NADH + H+ + Glycerone-phosphate -> NAD + Glycerol-3-phosphate  (cytosol)

2. CTP:sn-glycerol-3-phosphate cytidylyltransferase, EC 2.7.7.39
   CTP + Glycerol-3-phosphate <-> PPi + CDPglycerol  (cytosol)

3. CDPdiacylglycerol:sn-glycerol-3-phosphate 3-phosphatidyltransferase, EC 2.7.8.5
   Glycerol-3-phosphate + CDP-diacylglycerol -> CMP + Phosphatidylglycerophosphate  (cytosol)

4. CTP:choline-phosphate cytidylyltransferase, EC 2.7.7.15
   CTP + Phosphocholine <-> PPi + CDPcholine  (cytosol)

5. Phosphatidylcholine phosphatidohydrolase, EC 3.1.4.4
   H2O + Lecithin -> Choline + 1,2-diacyl-sn-glycerol 3-phosphate  (cytosol)

6. CTP:phosphatidate cytidyltransferase, EC 2.7.7.41
   CTP + 1,2-diacyl-sn-glycerol 3-phosphate <-> PPi + CDP-diacylglycerol  (cytosol)

7. Phosphatidylethanolamine phosphatidohydrolase, EC 3.1.4.4
   H2O + H+ + Phosphatidylethanolamine -> Aminoethanol + 1,2-diacyl-sn-glycerol 3-phosphate  (cytosol)

8. rxn06233, EC 1.1.1.101
   NADPH + H+ + Acylglycerone phosphate -> NADP + 1-Acyl-sn-glycerol 3-phosphate  (cytosol)

9. cardiolipin synthase, EC 2.7.8.-
   2 Phosphatidylglycerol <-> Glycerol + Cardiolipin  (cytosol)

Subsystem: Glycerophospholipid metabolism